A KEGG organism pathway
Organism: Candidatus Contubernalis alkaliaceticus (Prokaryotes > Bacteria > other Bacillota > Contubernalis)
Genes are placed on KEGG's reference pathway by orthology. The organism may not use every step.

Reactions
- Acetylene => Ethylene. Acetylene + Reduced ferredoxin + 2 H+ + ATP + H2O <=> Ethylene + Oxidized ferredoxin + ADP + Orthophosphate (R05496, EC 1.18.6.1). Catalysed by nitrogenase molybdenum-iron protein alpha chain: nifD (HUE98_11490); nitrogenase iron protein NifH: nifH (HUE98_11505), HUE98_13855; nitrogenase molybdenum-iron protein beta chain: nifK (HUE98_11485).
- Tetrachloroethene => Trichloroethene. Tetrachloroethene + 2 H+ <=> Trichloroethene + Hydrochloric acid (R05499, EC 1.21.99.5). Catalysed by tetrachloroethene reductive dehalogenase: HUE98_04865.
- Trichloroethene => trans-1,2-Dichloroethene. Trichloroethene + 2 H+ <=> trans-1,2-Dichloroethene + Hydrochloric acid (R05500, EC 1.21.99.5). Catalysed by tetrachloroethene reductive dehalogenase: HUE98_04865.
- Trichloroethene => cis-1,2-Dichloroethene. Trichloroethene + 2 H+ <=> cis-1,2-Dichloroethene + Hydrochloric acid (R05501, EC 1.21.99.5). Catalysed by tetrachloroethene reductive dehalogenase: HUE98_04865.

The pathway described above: Chloroalkane and chloroalkene degradation - Candidatus Contubernalis alkaliaceticus
KEGG pathway calk00625
Class: Metabolism > Xenobiotics biodegradation and metabolism
